Organism: Kiritimatiella glycovorans L21-Fru-AB, genome GCF_001017655.1 (Other_Bacteria); 12 of 27 orthologous groups of one pathway present.

- FimT, Type IV pilus assembly protein FimT or FimU (COG4970): L21SP4_RS01400 (WP_052880986.1, 221 aa), L21SP4_RS03545 (WP_082116496.1, 193 aa), L21SP4_RS07295 (WP_052882037.1, 238 aa)
- GspD, Type II/type III secretion systems/type IV pilus secretin GspD/PulD/PilQ/YscC/InvG/EscC/HrcC,GspD/ SctC family (COG1450): L21SP4_RS01380 (WP_144413707.1, 576 aa), L21SP4_RS03575 (WP_082116498.1, 716 aa), L21SP4_RS03580 (WP_082116499.1, 282 aa), L21SP4_RS07775 (WP_052882122.1, 586 aa), L21SP4_RS08260 (WP_160300763.1, 684 aa), L21SP4_RS10900 (WP_052882675.1, 783 aa)
- GspE, Type II secretion system/type IV pilus assembly ATPase GspE/PulE/PilB (COG2804): L21SP4_RS01285 (WP_052880965.1, 569 aa), L21SP4_RS01295 (WP_052882924.1, 574 aa), L21SP4_RS01320 (WP_160300612.1, 548 aa), L21SP4_RS01325 (WP_144413706.1, 277 aa), L21SP4_RS07790 (WP_052882125.1, 485 aa), L21SP4_RS08045 (WP_052882171.1, 571 aa), L21SP4_RS08240 (WP_052882206.1, 573 aa)
- GspF, Type II secretion system/type IV pilus membrane platform protein GspF/PulF/PilC (COG1459): L21SP4_RS01300 (WP_052880967.1, 426 aa), L21SP4_RS01315 (WP_052880970.1, 365 aa), L21SP4_RS03535 (WP_052881364.1, 416 aa), L21SP4_RS07785 (WP_052882124.1, 411 aa)
- GspL, Type II secretion system/type IV pilus alignment protein GspL/PulL/PilM (COG4972): L21SP4_RS01360 (WP_052880979.1, 335 aa), L21SP4_RS03565 (WP_052881370.1, 447 aa), L21SP4_RS10915 (WP_052882678.1, 569 aa)
- GspM, Type II secretion system/type IV pilus alignment protein GspM/PulM/PilN (COG3166): L21SP4_RS01365 (WP_052880980.1, 221 aa)
- GspO, Type II secretion system/type IV prepilin peptidase GspO/PulO/PilD (COG1989): L21SP4_RS02490 (WP_052881177.1, 270 aa)
- GspO, Type II secretion system/type IV prepilin peptidase GspO/PulO/PilD (COG2165): L21SP4_RS01580 (WP_052881017.1, 226 aa), L21SP4_RS01760 (WP_082116440.1, 221 aa), L21SP4_RS02060 (WP_074041338.1, 258 aa), L21SP4_RS03540 (WP_052881365.1, 138 aa), L21SP4_RS03550 (WP_052881367.1, 130 aa), L21SP4_RS03720 (WP_052881398.1, 234 aa), L21SP4_RS06015 (WP_082116571.1, 170 aa), L21SP4_RS06530 (WP_052881902.1, 280 aa), L21SP4_RS07250 (WP_052882029.1, 185 aa), L21SP4_RS07300 (WP_052882038.1, 183 aa), L21SP4_RS07305 (WP_052882039.1, 311 aa), L21SP4_RS07810 (WP_052882128.1, 313 aa), L21SP4_RS07815 (WP_082116628.1, 197 aa), L21SP4_RS07830 (WP_052882132.1, 278 aa), L21SP4_RS07835 (WP_052882133.1, 278 aa), L21SP4_RS09260 (WP_052882390.1, 179 aa), L21SP4_RS09265 (WP_074041442.1, 165 aa), L21SP4_RS13040 (WP_052880975.1, 136 aa), L21SP4_RS13380 (WP_052880870.1, 210 aa), L21SP4_RS13385 (WP_052881163.1, 122 aa)
- PulJ, Type II secretion system protein PulJ/XcpW (COG4795): L21SP4_RS00785 (WP_052880872.1, 236 aa), L21SP4_RS01410 (WP_160300614.1, 250 aa), L21SP4_RS03555 (WP_052881368.1, 238 aa)
- PilO, Type II secretion system/type IV pilus alignment protein PilO (COG3167): L21SP4_RS01370 (WP_052880981.1, 198 aa), L21SP4_RS03570 (WP_052881371.1, 185 aa)
- PilF, Type IV pilus assembly pilotin PilF, contains TPR repeats (COG3063): L21SP4_RS00835 (WP_052880882.1, 658 aa), L21SP4_RS04885 (WP_052881609.1, 367 aa), L21SP4_RS07590 (WP_052882089.1, 428 aa), L21SP4_RS10430 (WP_052882598.1, 300 aa), L21SP4_RS10945 (WP_052882683.1, 477 aa), L21SP4_RS12100 (WP_052882896.1, 406 aa)
- PilT, Type IV pilus retraction ATPase PilT/PilU (COG2805): L21SP4_RS01290 (WP_052880966.1, 359 aa), L21SP4_RS05750 (WP_201774694.1, 483 aa), L21SP4_RS07770 (WP_074041424.1, 368 aa)
Not found in this genome: EpsS (COG6003), GspC (COG3031), GspN (COG6001), GspS (COG6002), ComE (COG4796), FimV (COG3170), PilA (COG4969), PilE (COG4968), PilJ (COG6004), PilV (COG4967), PilW (COG4966), PilX (COG4726), PilY1 (COG3419), PilX2 (COG6006), PilY2 (COG6005)

Pathway or system: Type II secretion/Type IV pili.
